Pathway: Alanine, aspartate and glutamate metabolism - Acinetobacter yuyunsongii
KEGG pathway ayu00250
Organism: Acinetobacter yuyunsongii (Prokaryotes > Bacteria > other Gammaproteobacteria > Acinetobacter)
Derived from the reference map by orthology, which does not show that the pathway is active here.
Only part of this genome's gene assignments is listed here.
Class: Metabolism > Amino acid metabolism

[Reactions]
* L-Glutamate <=> Ammonia + 2-Oxoglutarate. L-Glutamate + NADP+ + H2O <=> 2-Oxoglutarate + Ammonia + NADPH + H+ (R00248, EC 1.4.1.13, 1.4.1.4). Catalysed by glutamate dehydrogenase (NADP+): gdhA (ABLB98_04350); glutamate synthase (NADPH) large chain: gltB (ABLB98_12820).
* L-Glutamine + 2-Oxoglutarate => L-Glutamate. 2 L-Glutamate + NADP+ <=> L-Glutamine + 2-Oxoglutarate + NADPH + H+ (R00114, EC 1.4.1.13). Catalysed by glutamate synthase (NADPH) large chain: gltB.
* L-Glutamine => Ammonia + L-Glutamate. L-Glutamine + H2O <=> L-Glutamate + Ammonia (R00256, EC 6.3.5.5). Catalysed by carbamoyl-phosphate synthase large subunit: carB (ABLB98_09960); carbamoyl-phosphate synthase small subunit: carA (ABLB98_09955).
* L-Glutamine => Carbamoyl phosphate. 2 ATP + L-Glutamine + HCO3- + H2O <=> 2 ADP + Orthophosphate + L-Glutamate + Carbamoyl phosphate (R00575, EC 6.3.5.5). Catalysed by carbamoyl-phosphate synthase large subunit: carB; carbamoyl-phosphate synthase small subunit: carA.
* L-Glutamine => D-Glucosamine 6-phosphate. L-Glutamine + D-Fructose 6-phosphate <=> L-Glutamate + D-Glucosamine 6-phosphate (R00768, EC 2.6.1.16). Catalysed by glutamine---fructose-6-phosphate transaminase (isomerizing): glmS (ABLB98_13755).
* L-Glutamine => 5-Phosphoribosylamine. 5-Phosphoribosylamine + Diphosphate + L-Glutamate <=> L-Glutamine + 5-Phospho-alpha-D-ribose 1-diphosphate + H2O (R01072, EC 2.4.2.14). Catalysed by amidophosphoribosyltransferase: purF (ABLB98_08260).
* (S)-1-Pyrroline-5-carboxylate <=> L-Glutamate. (S)-1-Pyrroline-5-carboxylate + NAD+ + 2 H2O <=> L-Glutamate + NADH + H+ (R00707, EC 1.2.1.88). Catalysed by RHH-type transcriptional regulator, proline utilization regulon repressor / proline dehydrogenase / delta 1-pyrroline-5-carboxylate dehydrogenase: putA (ABLB98_06435).
* (S)-1-Pyrroline-5-carboxylate <=> L-Glutamate. (S)-1-Pyrroline-5-carboxylate + NADP+ + 2 H2O <=> L-Glutamate + NADPH + H+ (R00708, EC 1.2.1.88). Catalysed by RHH-type transcriptional regulator, proline utilization regulon repressor / proline dehydrogenase / delta 1-pyrroline-5-carboxylate dehydrogenase: putA.
* L-Alanine <=> Pyruvate. L-Alanine + 2-Oxoglutarate <=> Pyruvate + L-Glutamate (R00258, EC 2.6.1.2). Catalysed by alanine-synthesizing transaminase: ABLB98_08175.
* N6-(1,2-Dicarboxyethyl)-AMP => Fumarate. N6-(1,2-Dicarboxyethyl)-AMP <=> Fumarate + AMP (R01083, EC 4.3.2.2). Catalysed by adenylosuccinate lyase: purB (ABLB98_05245).
* L-Aspartate => N-(L-Arginino)succinate. ATP + L-Citrulline + L-Aspartate <=> AMP + Diphosphate + N-(L-Arginino)succinate (R01954, EC 6.3.4.5). Catalysed by argininosuccinate synthase: argG (ABLB98_05515).
* N-(L-Arginino)succinate => Fumarate. N-(L-Arginino)succinate <=> Fumarate + L-Arginine (R01086, EC 4.3.2.1). Catalysed by argininosuccinate lyase: argH (ABLB98_01235).
